Organism: Ricinus communis
Source: PlantRegMap
Method: promoter motif matches that lie in conserved elements or pass the FunTFBS conservation filter

Targets with a functional binding site (FunTFBS) (6):
30174.t000232, 29999.t000001, 29805.t000013, 30140.t000004, 30190.t000415, 30170.t000496

Targets with a motif in a conserved element (47):
27461.t000001, 27637.t000011, 28842.t000027, 28962.t000027, 29005.t000016, 29633.t000010, 29643.t000013, 29646.t000069, 29646.t000070, 29646.t000072, 29646.t000075, 29693.t000119, 29701.t000020, 29706.t000013, 29726.t000068, 29726.t000140, 29729.t000027, 29729.t000028, 29732.t000019, 29738.t000030, 29739.t000211, 29790.t000036, 29836.t000005, 29848.t000077, 29848.t000132,
29883.t000021, 29889.t000116, 29900.t000019, 29912.t000188, 29983.t000001, 29983.t000005, 29983.t000159, 30004.t000013, 30068.t000086, 30073.t000050, 30075.t000059, 30076.t000033, 30078.t000008, 30116.t000015, 30146.t000066, 30146.t000184, 30147.t000806, 30168.t000001, 30170.t000311, 30225.t000030, 52526.t000001, 52526.t000003

Regulon: 28200.t000001 targets
